# Protein biosynthesis > organelle machinery > mitochondrial ribosome biogenesis > large ribosomal subunit proteome > component bL31m

Organism: Spirodela polyrhiza
Source: MapMan bin assignment (MapMan store resource 545)

Genes assigned to this bin (2):
- spipo4g0059500
- spipo5g0072700

Identifier: 17.6.1.2.28
Parent bin: Protein biosynthesis > organelle machinery > mitochondrial ribosome biogenesis > large ribosomal subunit proteome
